A KEGG organism pathway
Organism: Pseudooceanicola spongiae (Prokaryotes > Bacteria > Alphaproteobacteria > Pseudooceanicola)
Genes are placed on KEGG's reference pathway by orthology. The organism may not use every step.

## Reactions
Chloroacetaldehyde => Chloroacetic acid. Chloroacetaldehyde + NAD+ + H2O <=> Chloroacetic acid + NADH + H+ (R05286, EC 1.2.1.3). Catalysed by aldehyde dehydrogenase (NAD+): F3W81_11150, F3W81_13415, F3W81_15880, F3W81_16195, F3W81_18745.
Chloroacetic acid => Glycolate. Chloroacetic acid + H2O <=> Glycolate + Hydrochloric acid (R05287, EC 3.8.1.2, 3.8.1.3). Catalysed by 2-haloacid dehalogenase: F3W81_12055, F3W81_13350; haloacetate dehalogenase: F3W81_17735.
trans-3-Chloro-2-propene-1-ol => trans-3-Chloroallyl aldehyde. trans-3-Chloro-2-propene-1-ol + NAD+ <=> trans-3-Chloroallyl aldehyde + NADH + H+ (R05233, EC 1.1.1.1). Catalysed by alcohol dehydrogenase: F3W81_01705; S-(hydroxymethyl)glutathione dehydrogenase / alcohol dehydrogenase: F3W81_11480, F3W81_12110; alcohol dehydrogenase, propanol-preferring: F3W81_18925.
trans-3-Chloroallyl aldehyde => trans-3-Chloroacrylic acid. trans-3-Chloroallyl aldehyde + H2O <=> trans-3-Chloroacrylic acid + 2 H+ (R05237, EC 1.2.1.3). Catalysed by aldehyde dehydrogenase (NAD+): F3W81_11150, F3W81_13415, F3W81_15880, F3W81_16195, F3W81_18745.
cis-3-Chloro-2-propene-1-ol => cis-3-Chloroallyl aldehyde. cis-3-Chloro-2-propene-1-ol + NAD+ <=> cis-3-Chloroallyl aldehyde + NADH + H+ (R05234, EC 1.1.1.1). Catalysed by alcohol dehydrogenase: F3W81_01705; S-(hydroxymethyl)glutathione dehydrogenase / alcohol dehydrogenase: F3W81_11480, F3W81_12110; alcohol dehydrogenase, propanol-preferring: F3W81_18925.
cis-3-Chloroallyl aldehyde => cis-3-Chloroacrylic acid. cis-3-Chloroallyl aldehyde + H2O <=> cis-3-Chloroacrylic acid + 2 H+ (R05238, EC 1.2.1.3). Catalysed by aldehyde dehydrogenase (NAD+): F3W81_11150, F3W81_13415, F3W81_15880, F3W81_16195, F3W81_18745.

Name of this pathway: Chloroalkane and chloroalkene degradation - Pseudooceanicola spongiae
KEGG pathway pshq00625
Class: Metabolism > Xenobiotics biodegradation and metabolism
